Regulon: Medtr6g074860 targets
Species: Medicago truncatula
Database: PlantRegMap
Method: promoter motif matches that lie in conserved elements or pass the FunTFBS conservation filter

Targets with a functional binding site (FunTFBS) (8):
Medtr1g041065 Medtr1g115935 Medtr2g054880 Medtr3g025510 Medtr3g088735 Medtr6g026970 Medtr6g033235 Medtr7g067450

Targets with a motif in a conserved element (55):
Medtr0178s0030, Medtr0432s0030, Medtr0562s0010, Medtr1g041535, Medtr1g070370, Medtr1g082680, Medtr1g085150, Medtr2g020830, Medtr2g025180, Medtr2g082090, Medtr2g095880, Medtr2g096475, Medtr2g099780, Medtr2g104400, Medtr2g436750, Medtr2g438160, Medtr3g028600, Medtr3g051190, Medtr3g063050, Medtr3g068095, Medtr3g080070, Medtr3g085940, Medtr3g448430, Medtr4g071900, Medtr4g092900,
Medtr4g094738, Medtr4g102790, Medtr4g106510, Medtr4g124100, Medtr4g124180, Medtr4g125370, Medtr5g031470, Medtr5g036280, Medtr5g063730, Medtr5g072020, Medtr5g077860, Medtr5g098300, Medtr6g087840, Medtr6g092730, Medtr7g086070, Medtr7g091270, Medtr7g092190, Medtr7g099830, Medtr7g104720, Medtr7g105850, Medtr7g109920, Medtr7g446150, Medtr8g032570, Medtr8g089740, Medtr8g092720,
Medtr8g092820, Medtr8g096380, Medtr8g099600, Medtr8g101640, Medtr8g471150
